Valine, leucine and isoleucine degradation - Plantibacter flavus
KEGG pathway pflu00280
Organism: Plantibacter flavus (Prokaryotes > Bacteria > Actinomycetota > Plantibacter)
Derived from the reference map by orthology, which does not show that the pathway is active here.
Only part of this genome's gene assignments is listed here.
Class: Metabolism > Amino acid metabolism

[Reactions]
  Enzyme N6-(dihydrolipoyl)lysine => Enzyme N6-(lipoyl)lysine. Enzyme N6-(dihydrolipoyl)lysine + NAD+ <=> Enzyme N6-(lipoyl)lysine + NADH + H+ (R07618, EC 1.8.1.4). Catalysed by dihydrolipoyl dehydrogenase: BWO91_09825.
  L-Leucine <=> 4-Methyl-2-oxopentanoate. L-Leucine + H2O + NAD+ <=> 4-Methyl-2-oxopentanoate + Ammonia + NADH + H+ (R01088, EC 1.4.1.9). Catalysed by leucine dehydrogenase: BWO91_03775.
  2-Methylacetoacetyl-CoA => Propanoyl-CoA + Acetyl-CoA. Propanoyl-CoA + Acetyl-CoA <=> CoA + 2-Methylacetoacetyl-CoA (R00927, EC 2.3.1.16). Catalysed by acetyl-CoA acyltransferase: BWO91_18415.
  Acetyl-CoA <=> Acetoacetyl-CoA. 2 Acetyl-CoA <=> CoA + Acetoacetyl-CoA (R00238, EC 2.3.1.16, 2.3.1.9). Catalysed by acetyl-CoA C-acetyltransferase: BWO91_00470; acetyl-CoA acyltransferase: BWO91_18415.
  (S)-3-Hydroxyisobutyrate <=> (S)-Methylmalonate semialdehyde. (S)-3-Hydroxyisobutyrate + NAD+ <=> (S)-Methylmalonate semialdehyde + NADH + H+ (R05066, EC 1.1.1.31). Catalysed by 3-hydroxyisobutyrate dehydrogenase: BWO91_04155.
  (S)-Methylmalonate semialdehyde => Methylmalonate. (S)-Methylmalonate semialdehyde + NAD+ + H2O <=> Methylmalonate + NADH + H+ (R03869, EC 1.2.1.3). Catalysed by aldehyde dehydrogenase (NAD+): BWO91_12160.
  L-Valine <=> 3-Methyl-2-oxobutanoic acid. L-Valine + H2O + NAD+ <=> 3-Methyl-2-oxobutanoic acid + Ammonia + NADH + H+ (R01434, EC 1.4.1.9). Catalysed by leucine dehydrogenase: BWO91_03775.
